Glycogen metabolism in Acinonyx jubatus

Class: Glycan biosynthesis. Proteins placed by automatic annotation (unreviewed entries).

Other members. Genes: PHKB (A0A6J1Y5T7), PHKA1 (A0A6J1YW68), PHKA2 (A0A6J1YZ05)
